Organism: Paenarthrobacter nitroguajacolicus. Proteins placed by automatic annotation (unreviewed entries).

Sub-pathway: L-glutamate 5-semialdehyde from L-glutamate
Step 1 of 2: glutamate 5-kinase (EC 2.7.2.11). Genes: proB (FQP90_14065, A0A558GXP4)
  L-glutamate + ATP = L-glutamyl 5-phosphate + ADP [RHEA:14877]
Step 2 of 2: glutamate-5-semialdehyde dehydrogenase (EC 1.2.1.41). Genes: proA (FQP90_14070, A0A558GXU0)
  L-glutamate 5-semialdehyde + phosphate + NADP(+) = L-glutamyl 5-phosphate + NADPH + H(+) [RHEA:19541]

Sub-pathway: L-proline from L-glutamate 5-semialdehyde
Step 1 of 1: pyrroline-5-carboxylate reductase (EC 1.5.1.2). Genes: proC (FQP90_20975, A0A558GNY9)
  L-proline + NADP(+) = (S)-1-pyrroline-5-carboxylate + NADPH + 2 H(+) [RHEA:14109]
  L-proline + NAD(+) = (S)-1-pyrroline-5-carboxylate + NADH + 2 H(+) [RHEA:14105]

Pathway: L-proline biosynthesis (amino-acid biosynthesis) in Paenarthrobacter nitroguajacolicus.
